One subsystem of AGORA2 Sutterella wadsworthensis ERR1204055, a genome-scale metabolic model of Sutterella wadsworthensis ERR1204055, version 2.01: 48 reactions and 22 genes.

- AMP + ATP ⇌ 2 ADP in the cytosol. Adenylate Kinase (EC 2.7.4.3), encoded by ERR1204055.contigs.RAST.CDS.294.
- AMP + triphosphate(5-) ⇌ ADP + Diphosphate in the cytosol. adenylate kinase (Inorganic triphosphate) (EC 2.7.4.3), encoded by ERR1204055.contigs.RAST.CDS.294.
- ATP → 3,5-cyclic AMP(1-) + Diphosphate in the cytosol. Adenylate Cyclase (EC 4.6.1.1), encoded by ERR1204055.contigs.RAST.CDS.1406 or ERR1204055.contigs.RAST.CDS.1406.
- ADPribose + H2O → AMP + 2 H+ + alpha-D-Ribose 5-phosphate in the cytosol. ADPribose Diphosphatase (EC 3.6.1.13), encoded by ERR1204055.contigs.RAST.CDS.249.
- P(1),P(4)-bis(5-adenosyl) tetraphosphate(4-) + H2O → 2 ADP + 2 H+ in the cytosol. Ap4A hydrolase (EC 3.6.1.41), encoded by ERR1204055.contigs.RAST.CDS.2061.
- H2O + adenosine 3,5-bismonophosphate(4-) → AMP + phosphate in the cytosol. 3, 5-Bisphosphate Nucleotidase (EC 3.1.3.7, 3.1.3.97), no gene assigned.
- ATP + CMP ⇌ ADP + CDP in the cytosol. Cytidylate Kinase (CMP) (EC 2.7.4.14, 2.7.4.25), encoded by ERR1204055.contigs.RAST.CDS.927.
- ATP + CDP ⇌ ADP + CTP in the cytosol. Nucleoside-Diphosphate Kinase (ATP:CDP) (EC 2.7.4.6), encoded by ERR1204055.contigs.RAST.CDS.1089.
- CTP + Reduced thioredoxin → dCTP + H2O + Oxidized thioredoxin in the cytosol. ribonucleoside-triphosphate reductase (CTP) (EC 1.17.4.2), encoded by ERR1204055.contigs.RAST.CDS.1198 or ERR1204055.contigs.RAST.CDS.708.
- ATP + dCDP ⇌ ADP + dCTP in the cytosol. Nucleoside-Diphosphate Kinase (ATP:dCDP) (EC 2.7.4.6), encoded by ERR1204055.contigs.RAST.CDS.1089.
- CDP + Reduced thioredoxin → dCDP + H2O + Oxidized thioredoxin in the cytosol. Ribonucleoside-Diphosphate Reductase (CDP) (EC 1.17.4.1), encoded by ERR1204055.contigs.RAST.CDS.1328 or ERR1204055.contigs.RAST.CDS.1327.
- ATP + dCMP ⇌ ADP + dCDP in the cytosol. Cytidylate Kinase (dCMP) (EC 2.7.4.13, 2.7.4.14, 2.7.4.25), encoded by ERR1204055.contigs.RAST.CDS.927.
- ATP + dGMP ⇌ ADP + dGDP in the cytosol. Deoxyguanylate Kinase (dGMP:ATP) (EC 2.7.4.12, 2.7.4.13, 2.7.4.8), encoded by ERR1204055.contigs.RAST.CDS.1925.
- ATP + dGDP ⇌ ADP + dGTP in the cytosol. Nucleoside-Diphosphate Kinase (ATP:dGDP) (EC 2.7.4.6), encoded by ERR1204055.contigs.RAST.CDS.1089.
- H2O + Inosine → Hypoxanthine + D-ribose in the cytosol. Inosine hydrolase (EC 3.2.2.8), encoded by ERR1204055.contigs.RAST.CDS.609.
- ATP + GDP ⇌ ADP + GTP in the cytosol. Nucleoside-Diphosphate Kinase (ATP:GDP) (EC 2.7.4.6), encoded by ERR1204055.contigs.RAST.CDS.1089.
- ATP + UDP ⇌ ADP + UTP in the cytosol. Nucleoside-Diphosphate Kinase (ATP:UDP) (EC 2.7.4.6), encoded by ERR1204055.contigs.RAST.CDS.1089.
- ATP + Ammonium + UTP → ADP + CTP + 2 H+ + phosphate in the cytosol. CTP Synthase (NH3) (EC 6.3.4.2), encoded by ERR1204055.contigs.RAST.CDS.1700.
- Reduced thioredoxin + UTP → dUTP + H2O + Oxidized thioredoxin in the cytosol. ribonucleoside-triphosphate reductase (UTP) (EC 1.17.4.2), encoded by ERR1204055.contigs.RAST.CDS.708 or ERR1204055.contigs.RAST.CDS.1198.
- ATP + dUDP ⇌ ADP + dUTP in the cytosol. Nucleoside-Diphosphate Kinase (ATP:dUDP) (EC 2.7.4.6), encoded by ERR1204055.contigs.RAST.CDS.1089.
- dAMP(2-) + H2O → 2-deoxyadenosine + phosphate in the cytosol. 5-Nucleotidase (dAMP) (EC 3.1.3.5, 3.1.3.89), encoded by ERR1204055.contigs.RAST.CDS.2221.
- 2-deoxyadenosine + H2O + H+ → Deoxyinosine + Ammonium in the cytosol. Deoxyadenosine Deaminase (EC 3.5.4.4), encoded by ERR1204055.contigs.RAST.CDS.1201.
- AMP + H2O → Adenosine + phosphate in the cytosol. 5-Nucleotidase (AMP) (EC 3.1.3.5), encoded by ERR1204055.contigs.RAST.CDS.2221.
- dGMP + H2O → Deoxyguanosine + phosphate in the cytosol. 5-Nucleotidase (dGMP) (EC 3.1.3.5, 3.1.3.89), encoded by ERR1204055.contigs.RAST.CDS.2221.
- H2O + Guanosine 3,5-bis(diphosphate) → GDP + Diphosphate in the cytosol. guanosine-3,5-bis(diphosphate) 3-diphosphatase (EC 3.1.7.2), encoded by ERR1204055.contigs.RAST.CDS.1923.
- ADP + Reduced thioredoxin → dADP + H2O + Oxidized thioredoxin in the cytosol. Ribonucleoside-Diphosphate Reductase (ADP) (EC 1.17.4.1), encoded by ERR1204055.contigs.RAST.CDS.1328 or ERR1204055.contigs.RAST.CDS.1327.
- dATP + GMP ⇌ dADP + GDP in the cytosol. guanylate kinase (GMPdATP) (EC 2.7.4.8), encoded by ERR1204055.contigs.RAST.CDS.1925.
- ATP + dADP ⇌ ADP + dATP in the cytosol. Nucleoside-Diphosphate Kinase (ATP:dADP) (EC 2.7.4.6), encoded by ERR1204055.contigs.RAST.CDS.1089.
- ATP + dAMP(2-) ⇌ ADP + dADP in the cytosol. ATP:AMP Phosphotransferase Ec:2.7.4.11, encoded by ERR1204055.contigs.RAST.CDS.294.
- GDP + Reduced thioredoxin → dGDP + H2O + Oxidized thioredoxin in the cytosol. Ribonucleoside-Diphosphate Reductase (GDP) (EC 1.17.4.1), encoded by ERR1204055.contigs.RAST.CDS.1328 or ERR1204055.contigs.RAST.CDS.1327.
- Reduced thioredoxin + UDP → dUDP + H2O + Oxidized thioredoxin in the cytosol. Ribonucleoside-Diphosphate Reductase (UDP) (EC 1.17.4.1), encoded by ERR1204055.contigs.RAST.CDS.1328 or ERR1204055.contigs.RAST.CDS.1327.
- ATP + Reduced thioredoxin → dATP + H2O + Oxidized thioredoxin in the cytosol. ribonucleoside-triphosphate reductase (ATP) (EC 1.17.4.2), encoded by ERR1204055.contigs.RAST.CDS.1198 or ERR1204055.contigs.RAST.CDS.708.
- GTP + Reduced thioredoxin → dGTP + H2O + Oxidized thioredoxin in the cytosol. ribonucleoside-triphosphate reductase (GTP) (EC 1.17.4.2), encoded by ERR1204055.contigs.RAST.CDS.1198 or ERR1204055.contigs.RAST.CDS.708.
- dUMP + 5,10-Methylenetetrahydrofolate → 7,8-Dihydrofolate + dTMP in the cytosol. Thymidylate Synthase (EC 2.1.1.45), encoded by ERR1204055.contigs.RAST.CDS.237.
- ATP + dTMP → ADP + dTDP in the cytosol. DTMP Kinase (EC 2.7.4.12, 2.7.4.13, 2.7.4.9), encoded by ERR1204055.contigs.RAST.CDS.587.
- ATP + dTDP ⇌ ADP + dTTP in the cytosol. Nucleoside-Diphosphate Kinase (ATP:dTDP) (EC 2.7.4.6), encoded by ERR1204055.contigs.RAST.CDS.1089.
- ATP + UMP ⇌ ADP + UDP in the cytosol. UMP Kinase (EC 2.7.4.14, 2.7.4.22, 2.7.4.4), no gene assigned.
- L-aspartate + GTP + IMP → N6-(1,2-Dicarboxyethyl)-AMP + GDP + 2 H+ + phosphate in the cytosol. Adenylosuccinate Synthase (EC 6.3.4.4), encoded by ERR1204055.contigs.RAST.CDS.1070.
- Cytidine + ITP(3-) → CMP + H+ + IDP(3-) in the cytosol. ITPcytidine 5-phosphotransferase (EC 2.7.4.14), encoded by ERR1204055.contigs.RAST.CDS.927.
- ATP + IDP(3-) ⇌ ADP + ITP(3-) in the cytosol. Nucleoside-Diphosphate Kinase (ATP:IDP) (EC 2.7.4.6), encoded by ERR1204055.contigs.RAST.CDS.1089.
- ATP + GMP ⇌ ADP + GDP in the cytosol. Guanylate Kinase (GMP:ATP) (EC 2.7.4.8), encoded by ERR1204055.contigs.RAST.CDS.1925.
- GMP + 2 H+ + NADPH → IMP + NADP+ + Ammonium in the cytosol. GMP Reductase (EC 1.7.1.7), encoded by ERR1204055.contigs.RAST.CDS.198.
- H2O + IMP + NAD+ → H+ + NADH + Xanthosine 5-phosphate in the cytosol. IMP Dehydrogenase (EC 1.1.1.205), encoded by ERR1204055.contigs.RAST.CDS.712.
- ATP + L-glutamine + H2O + Xanthosine 5-phosphate → AMP + L-glutamate + GMP + 2 H+ + Diphosphate in the cytosol. GMP Synthase (EC 6.3.5.2), encoded by ERR1204055.contigs.RAST.CDS.714.
- GMP + H2O → Guanosine + phosphate in the cytosol. 5-Nucleotidase (GMP) (EC 3.1.3.5), encoded by ERR1204055.contigs.RAST.CDS.2221.
- Guanosine + H2O → Guanine + D-ribose in the cytosol. Guanosine ribohydrolase (EC 3.2.2.1), encoded by ERR1204055.contigs.RAST.CDS.609.
- H2O + Xanthosine 5-phosphate → phosphate + xanthosine in the cytosol. 5-Nucleotidase (XMP) (EC 3.1.3.5), encoded by ERR1204055.contigs.RAST.CDS.2221.
- H2O + xanthosine → D-ribose + Xanthine in the cytosol. Xanthosine hydrolase (EC 3.2.2.8), encoded by ERR1204055.contigs.RAST.CDS.609.

Genes: ERR1204055.contigs.RAST.CDS.294, ERR1204055.contigs.RAST.CDS.1406, ERR1204055.contigs.RAST.CDS.249, ERR1204055.contigs.RAST.CDS.1070, ERR1204055.contigs.RAST.CDS.2061, ERR1204055.contigs.RAST.CDS.1700, ERR1204055.contigs.RAST.CDS.927, ERR1204055.contigs.RAST.CDS.1201, ERR1204055.contigs.RAST.CDS.1925, ERR1204055.contigs.RAST.CDS.587, ERR1204055.contigs.RAST.CDS.198, ERR1204055.contigs.RAST.CDS.714, ERR1204055.contigs.RAST.CDS.609, ERR1204055.contigs.RAST.CDS.712, ERR1204055.contigs.RAST.CDS.1089, ERR1204055.contigs.RAST.CDS.2221, ERR1204055.contigs.RAST.CDS.1923, ERR1204055.contigs.RAST.CDS.1328, ERR1204055.contigs.RAST.CDS.1327, ERR1204055.contigs.RAST.CDS.1198, ERR1204055.contigs.RAST.CDS.708, ERR1204055.contigs.RAST.CDS.237

Subsystem: Nucleotide interconversion